Translation factors in Acetoanaerobium sticklandii DSM 519

Genome GCF_000196455.1 (Clostridia); 13 of 21 orthologous groups present.

- TufA, Translation elongation factor EF-Tu, a GTPase (COG0050): CLOST_RS11095 (WP_013362418.1, 397 aa)
- Pth, Peptidyl-tRNA hydrolase (COG0193; EC 3.1.1.29): CLOST_RS02500 (WP_013360697.1, 186 aa)
  an N-acyl-L-alpha-aminoacyl-tRNA + H2O = an N-acyl-L-amino acid + a tRNA + H(+)
- PrfA, Protein chain release factor RF1 (COG0216): CLOST_RS10735 (WP_013362344.1, 356 aa)
- Efp, Translation elongation factor P (EF-P)/translation initiation factor 5A (eIF-5A) (COG0231): CLOST_RS08060 (WP_013361800.1, 185 aa)
- Tsf, Translation elongation factor EF-Ts (COG0264): CLOST_RS08635 (WP_013361917.1, 304 aa)
- InfC, Translation initiation factor IF-3 (COG0290): CLOST_RS05835 (WP_013361342.1, 171 aa)
- InfA, Translation initiation factor IF-1 (COG0361): CLOST_RS10940 (WP_013362386.1, 72 aa)
- FusA, Translation elongation factor EF-G, a GTPase (COG0480): CLOST_RS02285 (WP_013360654.1, 662 aa), CLOST_RS11100 (WP_013362419.1, 690 aa)
- InfB, Translation initiation factor IF-2, a GTPase (COG0532): CLOST_RS08565 (WP_013361903.1, 679 aa)
- PrfB, Protein chain release factor PrfB (COG1186): CLOST_RS11610 (WP_197532983.1, 368 aa)
- eRF1, Peptide chain release factor 1 (eRF1) (COG1503): CLOST_RS01225 (WP_013360435.1, 381 aa)
- SelB, Selenocysteine-specific translation elongation factor SelB (COG3276): CLOST_RS06945 (WP_013361570.1, 627 aa)
- PrfC, Peptide chain release factor RF-3 (COG4108): CLOST_RS03525 (WP_013360873.1, 534 aa)
Not found in this genome: SUI1 (COG0023), SUI2 (COG1093), GCD2 (COG1184), GCD7 (COG1601), TIF6 (COG1976), EFB1 (COG2092), TEF1 (COG5256), GCD11 (COG5257)
